EMBL GEMs Kitasatospora aureofaciens DM 1: Sulfur metabolism
Organism: Kitasatospora aureofaciens DM 1
4 reactions and 3 genes.
The model file names no subsystems; reactions are grouped by the subsystem or pathway that their identifiers have in BiGG, VMH, KEGG or MetaCyc, so a group may be only a fragment of its pathway.

1. FMNH2 dependent monooxygenase (FDMOtau)
   Reduced FMN + O2 + Taurine => Aminoacetaldehyde + FMN + H+ + H2O + Sulfite  (cytosol)

2. Aminoacetaldehyde oxidation (ALDD31)
   Aminoacetaldehyde + H2O + NAD+ => Glycine + 2 H+ + NADH  (cytosol)
   Genes: exaC [WP_030551516_1]

3. MSHAMID
   H2O + Bimane conjugated mycothiol (mtb) => 1D-myo-inositol 2-deoxy-D-glucopyranoside + Acetyl-cystine-bimane  (cytosol)
   Genes: mca [WP_046385489_1]

4. Mycothiol synthase (MSHS)
   Acetyl-CoA + Cys-1D-myo-inositol 2-deoxy-D-glucopyranoside => CoA + Mycothiol (reduced)  (cytosol)
   Genes: mshD [WP_046387133_1]